L-asparagine biosynthesis in Cricetibacter osteomyelitidis

Class: Amino-acid biosynthesis. Proteins placed by automatic annotation (unreviewed entries).

Sub-pathway: L-asparagine from L-aspartate (ammonia route)
Step 1 of 1: aspartate--ammonia ligase (EC 6.3.1.1). Genes: asnA (EDC44_1457, A0A4R2SGR6)
  L-aspartate + NH4(+) + ATP = L-asparagine + AMP + diphosphate + H(+) [RHEA:11372]
